# Other glycan degradation - Vibrio campbellii ATCC BAA-1116
KEGG pathway vha00511
Organism: Vibrio campbellii ATCC BAA-1116 (Prokaryotes > Bacteria > other Gammaproteobacteria > Vibrio)
Projected from a reference pathway through KEGG orthologs, so not all of it need apply to this organism.
Class: Metabolism > Glycan biosynthesis and metabolism

## Genes
VIBHAR_03337: hypothetical protein [K12111; EC 3.2.1.23]
VIBHAR_03338: hypothetical protein [K12112]
VIBHAR_01265: hypothetical protein [K12373; EC 3.2.1.52]
VIBHAR_03430: hypothetical protein [K12373; EC 3.2.1.52]
VIBHAR_06345: hypothetical protein [K12373; EC 3.2.1.52]
VIBHAR_06535: hypothetical protein [K01192; EC 3.2.1.25]
